Gluconeogenesis in Chionoecetes opilio

Class: Carbohydrate biosynthesis. Proteins placed by automatic annotation (unreviewed entries).

Member: fructose-bisphosphatase (EC 3.1.3.11). Genes: FBP1_0 (GWK47_054304, A0A8J4Y9V5)
  beta-D-fructose 1,6-bisphosphate + H2O = beta-D-fructose 6-phosphate + phosphate [RHEA:11064]
Member: triose-phosphate isomerase (EC 5.3.1.1). Genes: tpi1b_1 (GWK47_041655, A0A8J4YIU1), tpi1b_0 (GWK47_027970, A0A8J5D2N3)
  D-glyceraldehyde 3-phosphate = dihydroxyacetone phosphate [RHEA:18585]
Other members. Genes: G6pc2 (GWK47_018553, A0A8J4XT48)
